Glutathione biosynthesis in Aspergillus fumigatiaffinis

Class: Sulfur metabolism. Proteins placed by automatic annotation (unreviewed entries).

Sub-pathway: glutathione from L-cysteine and L-glutamate
Step 1 of 2: glutamate--cysteine ligase (EC 6.3.2.2). Genes: CNMCM6805_006243 (A0A8H4LZE3)
  L-cysteine + L-glutamate + ATP = gamma-L-glutamyl-L-cysteine + ADP + phosphate + H(+) [RHEA:13285]
Step 2 of 2: glutathione synthase (EC 6.3.2.3). Genes: CNMCM6805_004759 (A0A8H4EDI4)
  gamma-L-glutamyl-L-cysteine + glycine + ATP = glutathione + ADP + phosphate + H(+) [RHEA:13557]
